Organism: Thermoleophilum album. Proteins placed by automatic annotation (unreviewed entries).

Member: D-alanine--D-alanine ligase (EC 6.3.2.4). Genes: ddl (SAMN02745716_0637, A0A1H6FJI9), ddl (SAMN02745716_0665, A0A1H6FL67)
  2 D-alanine + ATP = D-alanyl-D-alanine + ADP + phosphate + H(+) [RHEA:11224]
Member: UDP-N-acetylmuramoyl-L-alanine--D-glutamate ligase (EC 6.3.2.9). Genes: murD (SAMN02745716_1918, A0A1H6FYR1)
  UDP-N-acetyl-alpha-D-muramoyl-L-alanine + D-glutamate + ATP = UDP-N-acetyl-alpha-D-muramoyl-L-alanyl-D-glutamate + ADP + phosphate + H(+) [RHEA:16429]
Member: UDP-N-acetylglucosamine 1-carboxyvinyltransferase (EC 2.5.1.7). Genes: murA (SAMN02745716_1746, A0A1H6FYM1)
  phosphoenolpyruvate + UDP-N-acetyl-alpha-D-glucosamine = UDP-N-acetyl-3-O-(1-carboxyvinyl)-alpha-D-glucosamine + phosphate [RHEA:18681]
Member: UDP-N-acetylmuramate--L-alanine ligase (EC 6.3.2.8); UDP-N-acetylmuramate dehydrogenase (EC 1.3.1.98). Genes: murC (SAMN02745716_1914, A0A1H6FX19)
  UDP-N-acetyl-alpha-D-muramate + L-alanine + ATP = UDP-N-acetyl-alpha-D-muramoyl-L-alanine + ADP + phosphate + H(+) [RHEA:23372]
  UDP-N-acetyl-alpha-D-muramate + NADP(+) = UDP-N-acetyl-3-O-(1-carboxyvinyl)-alpha-D-glucosamine + NADPH + H(+) [RHEA:12248]
Member: UDP-N-acetylmuramoyl-L-alanyl-D-glutamate--2,6-diaminopimelate ligase (EC 6.3.2.13). Genes: murE (SAMN02745716_1921, A0A1H6FYS1)
  UDP-N-acetyl-alpha-D-muramoyl-L-alanyl-D-glutamate + meso-2,6-diaminopimelate + ATP = UDP-N-acetyl-alpha-D-muramoyl-L-alanyl-gamma-D-glutamyl-meso-2,6-diaminopimelate + ADP + phosphate + H(+) [RHEA:23676]
Member: UDP-N-acetylmuramoyl-tripeptide--D-alanyl-D-alanine ligase (EC 6.3.2.10). Genes: murF (SAMN02745716_1920, A0A1H6G0B0)
  D-alanyl-D-alanine + UDP-N-acetyl-alpha-D-muramoyl-L-alanyl-gamma-D-glutamyl-meso-2,6-diaminopimelate + ATP = UDP-N-acetyl-alpha-D-muramoyl-L-alanyl-gamma-D-glutamyl-meso-2,6-diaminopimeloyl-D-alanyl-D-alanine + ADP + phosphate + H(+) [RHEA:28374]
Member: phospho-N-acetylmuramoyl-pentapeptide-transferase (EC 2.7.8.13). Genes: mraY (SAMN02745716_1919, A0A1H6FY55)
  UDP-N-acetyl-alpha-D-muramoyl-L-alanyl-gamma-D-glutamyl-meso-2,6-diaminopimeloyl-D-alanyl-D-alanine + di-trans,octa-cis-undecaprenyl phosphate = di-trans,octa-cis-undecaprenyl diphospho-N-acetyl-alpha-D-muramoyl-L-alanyl-D-glutamyl-meso-2,6-diaminopimeloyl-D-alanyl-D-alanine + UMP [RHEA:28386]
Member: undecaprenyldiphospho-muramoylpentapeptide beta-N-acetylglucosaminyltransferase (EC 2.4.1.227). Genes: murG (SAMN02745716_1916, A0A1H6FZ91)
  di-trans,octa-cis-undecaprenyl diphospho-N-acetyl-alpha-D-muramoyl-L-alanyl-D-glutamyl-meso-2,6-diaminopimeloyl-D-alanyl-D-alanine + UDP-N-acetyl-alpha-D-glucosamine = di-trans,octa-cis-undecaprenyl diphospho-[N-acetyl-alpha-D-glucosaminyl-(1->4)]-N-acetyl-alpha-D-muramoyl-L-alanyl-D-glutamyl-meso-2,6-diaminopimeloyl-D-alanyl-D-alanine + UDP + H(+) [RHEA:31227]
Member: lipid II isoglutaminyl synthase (glutamine-hydrolyzing) (EC 6.3.5.13); glutaminase (EC 3.5.1.2). Genes: gatD (SAMN02745716_1638, A0A1H6FXB8)
  beta-D-GlcNAc-(1->4)-Mur2Ac(oyl-L-Ala-gamma-D-Glu-L-Lys-D-Ala-D-Ala)-di-trans,octa-cis-undecaprenyl diphosphate + L-glutamine + ATP + H2O = beta-D-GlcNAc-(1->4)-Mur2Ac(oyl-L-Ala-D-isoglutaminyl-L-Lys-D-Ala-D-Ala)-di-trans,octa-cis-undecaprenyl diphosphate + L-glutamate + ADP + phosphate + H(+) [RHEA:57928]
  L-glutamine + H2O = L-glutamate + NH4(+) [RHEA:15889]
Member: lipid II isoglutaminyl synthase (glutamine-hydrolyzing) (EC 6.3.5.13). Genes: murT (SAMN02745716_1640, A0A1H6FUF7)
  beta-D-GlcNAc-(1->4)-Mur2Ac(oyl-L-Ala-gamma-D-Glu-L-Lys-D-Ala-D-Ala)-di-trans,octa-cis-undecaprenyl diphosphate + L-glutamine + ATP + H2O = beta-D-GlcNAc-(1->4)-Mur2Ac(oyl-L-Ala-D-isoglutaminyl-L-Lys-D-Ala-D-Ala)-di-trans,octa-cis-undecaprenyl diphosphate + L-glutamate + ADP + phosphate + H(+) [RHEA:57928]
  beta-D-GlcNAc-(1->4)-Mur2Ac(oyl-L-Ala-gamma-D-Glu-L-Lys-D-Ala-D-Ala)-di-trans,octa-cis-undecaprenyl diphosphate + ATP = beta-D-GlcNAc-(1->4)-Mur2Ac(oyl-L-Ala-gamma-D-O-P-Glu-L-Lys-D-Ala-D-Ala)-di-trans,octa-cis-undecaprenyl diphosphate + ADP [RHEA:59488]
  beta-D-GlcNAc-(1->4)-Mur2Ac(oyl-L-Ala-gamma-D-O-P-Glu-L-Lys-D-Ala-D-Ala)-di-trans,octa-cis-undecaprenyl diphosphate + NH4(+) = beta-D-GlcNAc-(1->4)-Mur2Ac(oyl-L-Ala-D-isoglutaminyl-L-Lys-D-Ala-D-Ala)-di-trans,octa-cis-undecaprenyl diphosphate + phosphate + H(+) [RHEA:57932]
Other members. Genes: SAMN02745716_0458 (A0A1H6FIB9), murJ (SAMN02745716_1430, A0A1H6FT27), SAMN02745716_1836 (A0A1H6FXS2)

Pathway: peptidoglycan biosynthesis (cell wall biogenesis) in Thermoleophilum album.
